Protoporphyrin-IX biosynthesis in Schaalia turicensis ACS-279-V-Col4

Class: Porphyrin-containing compound metabolism. Proteins placed by automatic annotation (unreviewed entries).

Sub-pathway: 5-aminolevulinate from L-glutamyl-tRNA(Glu)
Step 1 of 2: glutamyl-tRNA reductase (EC 1.2.1.70). Genes: hemA (HMPREF9241_00196, K0ZKG2)
  (S)-4-amino-5-oxopentanoate + tRNA(Glu) + NADP(+) = L-glutamyl-tRNA(Glu) + NADPH + H(+) [RHEA:12344]
Step 2 of 2: glutamate-1-semialdehyde 2,1-aminomutase (EC 5.4.3.8). Genes: hemL (HMPREF9241_00202, K0YXA1)
  (S)-4-amino-5-oxopentanoate = 5-aminolevulinate [RHEA:14265]

Sub-pathway: coproporphyrinogen-III from 5-aminolevulinate
Step 1 of 4: porphobilinogen synthase (EC 4.2.1.24). Genes: HMPREF9241_00201 (K0ZKG5)
  2 5-aminolevulinate = porphobilinogen + 2 H2O + H(+) [RHEA:24064]
Step 4 of 4: uroporphyrinogen decarboxylase (EC 4.1.1.37). Genes: HMPREF9241_00197 (K0YX95)
  uroporphyrinogen III + 4 H(+) = coproporphyrinogen III + 4 CO2 [RHEA:19865]

Not placed at a step:
Other members. Genes: HMPREF9241_00200 (K0Z7W3)
